Gut microbiome atlas model msp_0460: Glycolysis / Gluconeogenesis
Organism: unclassified Bacteroides (metagenomic species pangenome msp_0460)
15 reactions.
The model file names no subsystems; reactions are grouped by the subsystem or pathway that their identifiers have in BiGG, VMH, KEGG or MetaCyc, so a group may be only a fragment of its pathway.

1. Acetate:CoA ligase (AMP-forming) (rxn00175), EC 6.2.1.1
   ATP + CoA + Acetate + H+ → PPi + AMP + Acetyl-CoA  (cytosol)

2. ATP:oxaloacetate carboxy-lyase (transphosphorylating) (rxn00247), EC 4.1.1.49
   ATP + Oxaloacetate + H+ → ADP + CO2 + Phosphoenolpyruvate  (cytosol)

3. ATP:pyruvate O2-phosphotransferase (rxn00148), EC 2.7.1.40
   ADP + Phosphoenolpyruvate → ATP + Pyruvate  (cytosol)

4. pyruvate:thiamin diphosphate acetaldehydetransferase (rxn00011), EC 1.2.4.1, 2.2.1.6, 4.1.1.1
   Pyruvate + TPP + H+ → CO2 + 2-Hydroxyethyl-ThPP  (cytosol)

5. pyruvate:ferredoxin 2-oxidoreductase (CoA-acetylating) (rxn13974), EC 1.2.7.1
   CoA + Pyruvate + 2 Oxidizedferredoxin → CO2 + Acetyl-CoA + 2 H+ + 2 Reducedferredoxin  (cytosol)

6. Ethanol:NADP+ oxidoreductase (rxn00536), EC 1.1.1.2, 1.1.1.71
   NADP + Ethanol ⇌ NADPH + H+ + Acetaldehyde  (cytosol)

7. Ethanol:NAD+ oxidoreductase (rxn00543), EC 1.1.1.1, 1.1.1.71
   NAD + Ethanol ⇌ NADH + H+ + Acetaldehyde  (cytosol)

8. alpha-D-Glucose 1-phosphate 1,6-phosphomutase (rxn00704), EC 5.4.2.2, 5.4.2.5
   Glucose-1-phosphate ⇌ D-glucose-6-phosphate  (cytosol)

9. alpha-D-Glucose 6-phosphate ketol-isomerase (rxn01977), EC 5.1.3.15, 5.3.1.9
   D-glucose-6-phosphate ⇌ beta-D-Glucose 6-phosphate  (cytosol)

10. beta-D-Glucose 6-phosphate ketol-isomerase (rxn02380), EC 5.3.1.9
   beta-D-Glucose 6-phosphate ⇌ D-fructose-6-phosphate  (cytosol)

11. D-Glyceraldehyde-3-phosphate:NAD+ oxidoreductase(phosphorylating) (rxn00781), EC 1.2.1.12, 1.2.1.13, 1.2.1.59
   NAD + Phosphate + Glyceraldehyde3-phosphate ⇌ NADH + 1,3-Bisphospho-D-glycerate  (cytosol)

12. ATP:3-phospho-D-glycerate 1-phosphotransferase (rxn01100), EC 2.7.2.3
   ADP + 1,3-Bisphospho-D-glycerate → ATP + H+ + 3-Phosphoglycerate  (cytosol)

13. 2-Phospho-D-glycerate 2,3-phosphomutase (rxn01106), EC 5.4.2.1, 5.4.2.4
   2-Phospho-D-glycerate ⇌ 3-Phosphoglycerate  (cytosol)

14. alpha-D-Glucose 1-epimerase (rxn01171), EC 5.1.3.3
   D-Glucose ⇌ beta-D-Glucose  (cytosol)

15. ATP:D-glucose 6-phosphotransferase (rxn01169), EC 2.7.1.1, 2.7.1.2
   ATP + beta-D-Glucose → ADP + beta-D-Glucose 6-phosphate  (cytosol)